Tetrahydrofolate biosynthesis in Cognatiluteimonas weifangensis

Class: Cofactor biosynthesis. Proteins placed by automatic annotation (unreviewed entries).

Sub-pathway: 7,8-dihydrofolate from 2-amino-4-hydroxy-6-hydroxymethyl-7,8-dihydropteridine diphosphate and 4-aminobenzoate
Step 1 of 2: dihydropteroate synthase (EC 2.5.1.15). Genes: folP (D0Y53_08465, A0A372DLI4)
  (7,8-dihydropterin-6-yl)methyl diphosphate + 4-aminobenzoate = 7,8-dihydropteroate + diphosphate [RHEA:19949]
Step 2 of 2: tetrahydrofolate synthase (EC 6.3.2.17); dihydrofolate synthase (EC 6.3.2.12). Genes: D0Y53_10560 (A0A372DIN5)
  (6S)-5,6,7,8-tetrahydrofolyl-(gamma-L-Glu)(n) + L-glutamate + ATP = (6S)-5,6,7,8-tetrahydrofolyl-(gamma-L-Glu)(n+1) + ADP + phosphate + H(+) [RHEA:10580]
  7,8-dihydropteroate + L-glutamate + ATP = 7,8-dihydrofolate + ADP + phosphate + H(+) [RHEA:23584]
  (6R)-5,10-methylenetetrahydrofolyl-(gamma-L-Glu)(n) + L-glutamate + ATP = (6R)-5,10-methylenetetrahydrofolyl-(gamma-L-Glu)(n+1) + ADP + phosphate + H(+) [RHEA:51912]
  10-formyltetrahydrofolyl-(gamma-L-Glu)(n) + L-glutamate + ATP = 10-formyltetrahydrofolyl-(gamma-L-Glu)(n+1) + ADP + phosphate + H(+) [RHEA:51904]

Sub-pathway: 5,6,7,8-tetrahydrofolate from 7,8-dihydrofolate
Step 1 of 1: dihydrofolate reductase (EC 1.5.1.3). Genes: D0Y53_09820 (A0A372DJX0)
  (6S)-5,6,7,8-tetrahydrofolate + NADP(+) = 7,8-dihydrofolate + NADPH + H(+) [RHEA:15009]

Not placed at a step:
Other members. Genes: folK (D0Y53_11830, A0A372DHR3), folK (D0Y53_10420, A0A372DIX3)
